Oxidative phosphorylation in Halosimplex litoreum

Class: Energy metabolism. Proteins placed by automatic annotation (unreviewed entries).

Other members. Genes: ctaD (I7X12_04280, A0A7T3KWE8)
